Mannose type O-glycan biosynthesis - Corynebacterium canis
KEGG pathway ccaw00515
Organism: Corynebacterium canis (Prokaryotes > Bacteria > Actinomycetota > Corynebacterium)
Derived from the reference map by orthology, which does not show that the pathway is active here.
Class: Metabolism > Glycan biosynthesis and metabolism

Biosynthesis of mammalian O-mannosyl glycans is initiated by the transfer of mannose from mannose-P-Dol to serine or threonine residue, followed by extensions with N-acetylglucosamine (GlcNAc) and galactose (Gal) to generate core M1, M2 and M3 glycans. Core M1 and M2 glycans can then be further attached by fucose residues, sialic acid terminals and sulfatded glucuroinc acid terminals. Core M3 glycan is involved in the synthesis of alpha-dystroglycan, a heavily glycosylated protein found in muscle and brain tissues. Core M3 glycan contains a tandem repeat of ribitol 5-phosphate (Rbo5P) and -alpha3-GlcA-beta3-Xyl- repeating structures. Defects of genes encoding core glycans and modified core M3 glycans are associated with various congenital diseases, such as muscular dystrophies caused by reduced O-mannosylation of alpha-dystroglycan in skeletal muscles.

Reactions:
Dolichyl phosphate D-mannose + [Protein]-L-serine => (Man)1 (Ser/Thr)1. Dolichyl phosphate D-mannose + [Protein]-L-serine <=> Dolichyl phosphate + G13027 (R07620, EC 2.4.1.109). Catalysed by dolichyl-phosphate-mannose-protein mannosyltransferase: pmt (CCANI_04260).
